# DNA damage response > photoreactivation

Organism: Sorghum bicolor
Source: MapMan bin assignment (PLAZA 5.0)

DNA damage response > photoreactivation > 6-4-type photolyase (UVR3) (1):
- LOC8082933 ((6-4)DNA photolyase)

DNA damage response > photoreactivation > class II photolyase (PHR1) (2):
LOC8155292, Sobic.K007900

Identifier: 14.9
Parent bin: DNA damage response
Child terms with annotated genes: DNA damage response > photoreactivation > 6-4-type photolyase (UVR3) (1); DNA damage response > photoreactivation > class II photolyase (PHR1) (2)
